IMP biosynthesis via de novo pathway in Granulicella aggregans

Class: Purine metabolism. Proteins placed by automatic annotation (unreviewed entries).

Sub-pathway: IMP from 5-formamido-1-(5-phospho-D-ribosyl)imidazole-4-carboxamide
Step 1 of 1: IMP cyclohydrolase (EC 3.5.4.10); phosphoribosylaminoimidazolecarboxamide formyltransferase (EC 2.1.2.3). Genes: purH (HDF16_002400, A0A7W8E3X3)
  IMP + H2O = 5-formamido-1-(5-phospho-D-ribosyl)imidazole-4-carboxamide [RHEA:18445]
  (6R)-10-formyltetrahydrofolate + 5-amino-1-(5-phospho-beta-D-ribosyl)imidazole-4-carboxamide = 5-formamido-1-(5-phospho-D-ribosyl)imidazole-4-carboxamide + (6S)-5,6,7,8-tetrahydrofolate [RHEA:22192]

Sub-pathway: N(1)-(5-phospho-D-ribosyl)glycinamide from 5-phospho-alpha-D-ribose 1-diphosphate
Step 1 of 2: amidophosphoribosyltransferase (EC 2.4.2.14). Genes: purF (HDF16_003032, A0A7W7ZEM3)
  5-phospho-beta-D-ribosylamine + L-glutamate + diphosphate = 5-phospho-alpha-D-ribose 1-diphosphate + L-glutamine + H2O [RHEA:14905]
Step 2 of 2: phosphoribosylamine--glycine ligase (EC 6.3.4.13). Genes: purD (HDF16_001754, A0A7W7ZBX1)
  5-phospho-beta-D-ribosylamine + glycine + ATP = N(1)-(5-phospho-beta-D-ribosyl)glycinamide + ADP + phosphate + H(+) [RHEA:17453]

Sub-pathway: N(2)-formyl-N(1)-(5-phospho-D-ribosyl)glycinamide from N(1)-(5-phospho-D-ribosyl)glycinamide (10-formyl THF route)
Step 1 of 1: phosphoribosylglycinamide formyltransferase 1 (EC 2.1.2.2). Genes: purN (HDF16_003211, A0A7W7ZEU6)
  N(1)-(5-phospho-beta-D-ribosyl)glycinamide + (6R)-10-formyltetrahydrofolate = N(2)-formyl-N(1)-(5-phospho-beta-D-ribosyl)glycinamide + (6S)-5,6,7,8-tetrahydrofolate + H(+) [RHEA:15053]

Sub-pathway: 5-amino-1-(5-phospho-D-ribosyl)imidazole from N(2)-formyl-N(1)-(5-phospho-D-ribosyl)glycinamide
Step 1 of 2: phosphoribosylformylglycinamidine synthase (EC 6.3.5.3). Genes: purS (HDF16_000898, A0A7W7ZAB2), purL (HDF16_003033, A0A7W7ZEU9)
  N(2)-formyl-N(1)-(5-phospho-beta-D-ribosyl)glycinamide + L-glutamine + ATP + H2O = 2-formamido-N(1)-(5-O-phospho-beta-D-ribosyl)acetamidine + L-glutamate + ADP + phosphate + H(+) [RHEA:17129]
Step 1 of 2: phosphoribosylformylglycinamidine synthase (EC 6.3.5.3); glutaminase (EC 3.5.1.2). Genes: purQ (HDF16_004511, A0A7W7ZH43)
  N(2)-formyl-N(1)-(5-phospho-beta-D-ribosyl)glycinamide + L-glutamine + ATP + H2O = 2-formamido-N(1)-(5-O-phospho-beta-D-ribosyl)acetamidine + L-glutamate + ADP + phosphate + H(+) [RHEA:17129]
  L-glutamine + H2O = L-glutamate + NH4(+) [RHEA:15889]
Step 2 of 2: phosphoribosylformylglycinamidine cyclo-ligase (EC 6.3.3.1). Genes: purM (HDF16_003213, A0A7W7ZF89)
  2-formamido-N(1)-(5-O-phospho-beta-D-ribosyl)acetamidine + ATP = 5-amino-1-(5-phospho-beta-D-ribosyl)imidazole + ADP + phosphate + H(+) [RHEA:23032]

Sub-pathway: 5-amino-1-(5-phospho-D-ribosyl)imidazole-4-carboxylate from 5-amino-1-(5-phospho-D-ribosyl)imidazole (N5-CAIR route)
Step 1 of 2: 5-(carboxyamino)imidazole ribonucleotide synthase (EC 6.3.4.18). Genes: purK (HDF16_001929, A0A7W8E3I1)
  5-amino-1-(5-phospho-beta-D-ribosyl)imidazole + hydrogencarbonate + ATP = 5-carboxyamino-1-(5-phospho-D-ribosyl)imidazole + ADP + phosphate + 2 H(+) [RHEA:19317]
Step 2 of 2: 5-(carboxyamino)imidazole ribonucleotide mutase (EC 5.4.99.18). Genes: purE (HDF16_001928, A0A7W8E2T4)
  5-carboxyamino-1-(5-phospho-D-ribosyl)imidazole + H(+) = 5-amino-1-(5-phospho-D-ribosyl)imidazole-4-carboxylate [RHEA:13193]

Sub-pathway: 5-amino-1-(5-phospho-D-ribosyl)imidazole-4-carboxamide from 5-amino-1-(5-phospho-D-ribosyl)imidazole-4-carboxylate
Step 1 of 2: phosphoribosylaminoimidazolesuccinocarboxamide synthase (EC 6.3.2.6). Genes: purC (HDF16_003679, A0A7W7ZFP7)
  5-amino-1-(5-phospho-D-ribosyl)imidazole-4-carboxylate + L-aspartate + ATP = (2S)-2-[5-amino-1-(5-phospho-beta-D-ribosyl)imidazole-4-carboxamido]succinate + ADP + phosphate + 2 H(+) [RHEA:22628]
Step 2 of 2: adenylosuccinate lyase (EC 4.3.2.2). Genes: HDF16_004335 (A0A7W7ZHB0)
  (2S)-2-[5-amino-1-(5-phospho-beta-D-ribosyl)imidazole-4-carboxamido]succinate = 5-amino-1-(5-phospho-beta-D-ribosyl)imidazole-4-carboxamide + fumarate [RHEA:23920]
  N(6)-(1,2-dicarboxyethyl)-AMP = fumarate + AMP [RHEA:16853]

Sub-pathway: formate from 10-formyl-5,6,7,8-tetrahydrofolate
Step 1 of 1: formyltetrahydrofolate deformylase (EC 3.5.1.10). Genes: purU (HDF16_000292, A0A7W8E1B1)
  (6R)-10-formyltetrahydrofolate + H2O = (6S)-5,6,7,8-tetrahydrofolate + formate + H(+) [RHEA:19833]
